Peptidyl-diphthamide biosynthesis in Chlamydomonas reinhardtii

Class: Protein modification. Proteins placed by automatic annotation (unreviewed entries).

Member: 2-(3-amino-3-carboxypropyl)histidine synthase (EC 2.5.1.108). Genes: CHLRE_09g408500v5 (A0A2K3DFF8)
  L-histidyl-[translation elongation factor 2] + S-adenosyl-L-methionine = 2-[(3S)-amino-3-carboxypropyl]-L-histidyl-[translation elongation factor 2] + S-methyl-5'-thioadenosine + H(+) [RHEA:36783]
Member: diphthine methyl ester synthase (EC 2.1.1.314). Genes: CHLRE_05g233300v5 (A0A2K3DRT9)
  2-[(3S)-amino-3-carboxypropyl]-L-histidyl-[translation elongation factor 2] + 4 S-adenosyl-L-methionine = diphthine methyl ester-[translation elongation factor 2] + 4 S-adenosyl-L-homocysteine + 3 H(+) [RHEA:42652]
Other members. Genes: CHLRE_08g376150v5 (A0A2K3DHQ2)
